MapMan bin: RNA biosynthesis > RNA polymerase II-dependent transcription > transcription termination > R-loop removal > R-loop reader protein (ALBA1/2)
Species: Asparagus officinalis
Database: MapMan bin assignment (PLAZA 5.0)
Identifier: 15.3.6.2.1
Parent bin: RNA biosynthesis > RNA polymerase II-dependent transcription > transcription termination > R-loop removal

Genes assigned to this bin (4):
evm.TU.AsparagusV1_01.2450.V1.1 evm.TU.AsparagusV1_03.3043.V1.1 evm.TU.AsparagusV1_06.1010.V1.1 evm.TU.AsparagusV1_08.717.V1.1
